Organism: Acer truncatum
Source: MapMan bin assignment (PLAZA 5.0)

Genes assigned to this bin (1):
- Atru.chr13.1991

MapMan bin: RNA processing > organelle machinery > post-transcriptional gene expression regulation > plastidial mRNA chaperone (RLSB/BSF)
Identifier: 16.11.5.1
Parent bin: RNA processing > organelle machinery > post-transcriptional gene expression regulation
